trehalose degradation II (cytosolic)

Organism: Eucalyptus grandis
Source: EgrandisCyc enzyme list, placed on PMN pathways by enzyme name (computationally predicted pathway/genome database)

Identifier: PWY0-1182
Pathway class: Trehalose Degradation
Linked pathways: α,α-trehalose -> trehalose biosynthesis I; β-D-glucose 6-phosphate -> glycolysis I (from glucose 6-phosphate)
Evidence in the reference record: experimental

Summary (from the reference record of this pathway):
General information: Until recently, the existence of α,α-trehalose (a disaccharide widespread among microorganisms and invertebrates and involved in stress protection, particularly with regard to desiccation, freezing, and heat stress), in vascular plants was under debate. However, trehalose has since been shown to be present in Arabidopsis [PMID 11161063, 11520870]. Trehalase, the enzyme activity that hydrolyses α,α-trehalose, is present in all organs of higher plants, with the highest activities in flowers. In Arabidopsis, trehalase activity is present in multiple tissues and it is particularly high in flowers [PMID 11161063]. In Arabidopsis, the formation of Clubroot, a disease characterized by stunted growth and by gall formation in the root system of infected plants, resulted in a strong increase in trehalase activity in the roots (including the hypocotyls) [PMID 12118885].

Reactions in order:
1. α,α-trehalose + H2O => β-D-glucopyranose + α-D-glucopyranose (EC 3.2.1.28; TREHALA-RXN; location: periplasm (sensu Gram-negative Bacteria), cytosol)
   enzyme: trehalase, encoded by Eucgr.E01027
2. D-glucopyranose + ATP => D-glucopyranose 6-phosphate + ADP + H+ (EC 2.7.1.1, 2.7.1.2; GLUCOKIN-RXN)
   enzyme: hexokinase, encoded by Eucgr.F01647, Eucgr.B03711, Eucgr.J00734, Eucgr.C00983, Eucgr.C01238, Eucgr.C00559, Eucgr.C03728, Eucgr.C00975, Eucgr.C00569

Genes (10): Eucgr.E01027, Eucgr.F01647, Eucgr.B03711, Eucgr.J00734, Eucgr.C00983, Eucgr.C01238, Eucgr.C00559, Eucgr.C03728, Eucgr.C00975, Eucgr.C00569
